Organism: Novosphingobium nitrogenifigens DSM 19370. Proteins placed by automatic annotation (unreviewed entries).

Member: triose-phosphate isomerase (EC 5.3.1.1). Genes: tpiA (Y88_0790, F1Z9L0)
  D-glyceraldehyde 3-phosphate = dihydroxyacetone phosphate [RHEA:18585]
Member: phosphoenolpyruvate carboxykinase (ATP) (EC 4.1.1.49). Genes: pckA (Y88_3112, F1ZC77)
  oxaloacetate + ATP = phosphoenolpyruvate + ADP + CO2 [RHEA:18617]

Pathway: gluconeogenesis (carbohydrate biosynthesis) in Novosphingobium nitrogenifigens DSM 19370.
